Organism: Zea mays
Source: MapMan bin assignment (PLAZA 5.0)

Citrate synthase (3):
- LOC100194338 (uncharacterized LOC100194338)
- LOC100279573 (uncharacterized LOC100279573)
- LOC100280203 (uncharacterized LOC100280203)

Aconitase (7):
LOC100304277 LOC100304315 LOC100216599 LOC103632730 LOC103646899 LOC103647708 LOC100281040

Isocitrate dehydrogenase heterodimer (4):
LOC100191841, LOC100272953, LOC100283574, LOC542698

2-oxoglutarate dehydrogenase complex (8):
LOC100383847, LOC100501719, LOC103650140, LOC103639200, LOC100383579, LOC100284269, LOC100383412, LOC100280624

Succinyl-CoA ligase heterodimer (6):
- LOC100216609 (succinyl-CoA ligase alpha-chain 2)
- LOC100283329 (succinyl-CoA ligase alpha-chain 2)
- LOC100284286 (succinyl-CoA ligase beta-chain)
- LOC100284826 (succinyl-CoA ligase beta-chain)
- Zm00001eb277730
- Zm00001eb283930

Succinate dehydrogenase complex (22):
- Zm00001eb113310
- LOC100501513 (putative Rickettsia surface antigen family protein)
- LOC100277027 (uncharacterized LOC100277027)
- LOC100279385 (uncharacterized LOC100279385)
- LOC100194208 (uncharacterized LOC100194208)
- Zm00001eb358070
- LOC100280345 (uncharacterized LOC100280345)
- LOC103638063 (UPF0369 protein C6orf57 homolog)
- LOC100276029 (uncharacterized LOC100276029)
- sdh2-rps14
- LOC100280324 (succinate dehydrogenase4)
- Zm00001eb175570
- LOC103654411 (TPR repeat region family protein)
- LOC100279930 (uncharacterized LOC100279930)
- LOC100281355 (Succinate dehydrogenase subunit 3-2 mitochondrial)
- LOC100283351 (succinate dehydrogenase subunit 3)
- LOC100274754 (uncharacterized LOC100274754)
- LOC100275994 (uncharacterized LOC100275994)
- LOC100216648 (uncharacterized LOC100216648)
- Zm00001eb337870
- Zm00001eb378740
- Zm00001eb071910

Fumarase (3):
- Zm00001eb165980
- Zm00001eb308640
- LOC100279871 (uncharacterized LOC100279871)

Mitochondrial NAD-dependent malate dehydrogenase (2):
LOC100272900, LOC100274264

Mitochondrial NAD-dependent malic enzyme (2):
LOC100501486, LOC100191942

MapMan bin: Cellular respiration > tricarboxylic acid cycle
Identifier: 2.3
Parent bin: Cellular respiration
Child terms with annotated genes: Cellular respiration > tricarboxylic acid cycle > citrate synthase (3); Cellular respiration > tricarboxylic acid cycle > aconitase (7); Cellular respiration > tricarboxylic acid cycle > isocitrate dehydrogenase heterodimer (4); Cellular respiration > tricarboxylic acid cycle > 2-oxoglutarate dehydrogenase complex (8); Cellular respiration > tricarboxylic acid cycle > succinyl-CoA ligase heterodimer (6); Cellular respiration > tricarboxylic acid cycle > succinate dehydrogenase complex (22); Cellular respiration > tricarboxylic acid cycle > fumarase (3); Cellular respiration > tricarboxylic acid cycle > mitochondrial NAD-dependent malate dehydrogenase (2); Cellular respiration > tricarboxylic acid cycle > mitochondrial NAD-dependent malic enzyme (2)
